Organism: Triticum dicoccoides
Source: MapMan bin assignment (PLAZA 5.0)

Genes assigned to this bin (4):
TRIDC7AG001880, LOC119322009, LOC119319204, TRIDC4AG069690

MapMan bin: Photosynthesis > photophosphorylation > linear electron flow > ferredoxin-NADP reductase (FNR) activity > ferredoxin-NADP oxidoreductase
Identifier: 1.1.5.2.1
Parent bin: Photosynthesis > photophosphorylation > linear electron flow > ferredoxin-NADP reductase (FNR) activity
